# DNA damage response > nucleotide excision repair (NER) > multi-functional TFIIh complex > core module > subunit XPD

Organism: Tripterygium wilfordii
Source: MapMan bin assignment (PLAZA 5.0)

Genes assigned to this bin (1):
- TWI23G0758

Identifier: 14.6.3.2.1
Parent bin: DNA damage response > nucleotide excision repair (NER) > multi-functional TFIIh complex > core module
